Organism: Zea mays Ky21
Source: MaizeGDB_E2P2_Ky21 E2P2 pathway table (computationally predicted pathway/genome database)

Reactions in order:
1. L-arginine + H+ => agmatine + CO2 (EC 4.1.1.19; location: periplasm (sensu Gram-negative Bacteria), cytosol)
   enzyme: arginine decarboxylase, encoded by Zm00031ab035680, Zm00031ab066900, Zm00031ab192510, Zm00031ab368200, Zm00031ab372040, Zm00031ab392880
2. agmatine + H2O => putrescine + urea (EC 3.5.3.11)
   no enzyme is linked to this step in the database

Genes (6): Zm00031ab035680, Zm00031ab066900, Zm00031ab192510, Zm00031ab368200, Zm00031ab372040, Zm00031ab392880

Pathway name: putrescine biosynthesis I

Identifier: PWY-40
Pathway class: Putrescine Biosynthesis
Linked pathways: putrescine -> spermidine biosynthesis I
Evidence in the reference record: experimental

Summary (from the reference record of this pathway):
Putrescine can be produced by sequential activities of two enzymes, arginine decarboxylase and agmatinase. Until recently there was no evidence for the presence of this route in plants. There was no characterized agmatinase from plant genomes. Plant arginase, however, are phylogenetically more related to bacterial agmatinase. The Arabidopsis genome has two copies of arginase, ARGAH1 and ARGAH2. Co-transformation of ARGAH1 or ARGAH2 with the Arabidopsis arginine decarboxylase ACD2 was able to complement a yeast putrescine mutant. Further more, agmatinase activity at low substrate concentration was detected in ARGAH2 in an in vitro enzyme assay. Both ARGAH2 and ACD2 were shown to locate in the chloroplast. The two genes were co-expressed under stress conditions such as drought, oxidative stress, wounding, and methyl jasmonate treatments. All together the evidence suggests the presence of this putrescine biosynthesis route in Arabidopsis chloroplasts[PMID 28716421].
